# Aldosterone synthesis and secretion - Mirounga leonina (Southern elephant seal)
KEGG pathway mlx04925
Organism: Mirounga leonina (Southern elephant seal) (Eukaryotes > Animals > Mammals > Carnivora)
Projected from a reference pathway through KEGG orthologs, so not all of it need apply to this organism.
Class: Organismal Systems > Endocrine system

Aldosterone is a steroid hormone synthesized in and secreted from the outer layer of the adrenal cortex, the zona glomerulosa. Aldosterone plays an important role in the regulation of systemic blood pressure through the absorption of sodium and water. Angiotensin II (Ang II), potassium (K+) and adrenocorticotropin (ACTH) are the main extracellular stimuli which regulate aldosterone secretion. These physiological agonists all converge on two major intracellular signaling pathways: calcium (Ca2+) mobilization and an increase in cAMP production. The increase in cytosolic calcium levels activates calcium/calmodulin- dependent protein kinases (CaMK), and the increased cAMP levels stimulate the activity of cAMP-dependent protein kinase, or protein kinase A (PKA). The activated CaMK, and possibly PKA, activates transcription factors (NURR1 and NGF1B, CREB) to induce StAR and CYP11B2 expression, the early and late rate- limiting steps in aldosterone biosynthesis, respectively, thereby stimulating aldosterone secretion.

## Interactions and regulation (reference wiring, genes placed by orthology)
- Key: -> activation, -| inhibition, => induced expression, =| repressed expression, --- binding, -+- dissociation, ..> indirect effect, -/- lost interaction, ... state change.
- AGT -> AGTR1
- AGTR1 -> GNAQ/GNA11
- GNAQ/GNA11 -> PLCB2 group (PLCB2, PLCB4, PLCB1, PLCB3)
- PLCB2 group -> D-myo-Inositol 1,4,5-trisphosphate; Diacylglycerol
- PLCB2 group -| KCNK3/KCNK9 (indirect effect)
- D-myo-Inositol 1,4,5-trisphosphate -> ITPR1/ITPR2/ITPR3
- Diacylglycerol -> PRKCA group (PRKCA, PRKCB, PRKCG, PRKCE)
- PRKCA group ..> PRKD2/PRKD1/PRKD3 (phosphorylation)
- PRKD2/PRKD1/PRKD3 -> the complex of ATF1/118009168 [ATF1] + CREB1 group (CREB1, ATF2, ATF4, CREB3L3, CREB3L4, CREB3L1, CREB3, CREB3L2, CREB5, ATF6B) (phosphorylation)
- Calcium cation -> CALM3 group (CALM3, CALM1, CALML4, CALM2, CALML6, CALML3, 118012486 [CALM], 118016596 [CALM], 118020691 [CALM], 118021903 [CALM])
- CALM3 group -> CAMK1 group (CAMK1, CAMK1G, CAMK1D, CAMK2G, CAMK2B, CAMK2D, CAMK4, 118006598 [CAMK2], 118006728 [CAMK2])
- CAMK1 group -> the complex of ATF1/118009168 [ATF1] + CREB1 group (phosphorylation)
- NR4A2 => STAR
- NR4A1 => STAR
- CREB1 group => STAR
- POMC is linked to MC2R (relation type not given)
- MC2R -> 118023087 [GNAS]/118024008 [GNAS]/118024010 [GNAS]
- 118023087 [GNAS]/118024008 [GNAS]/118024010 [GNAS] -> ADCY1 group (ADCY1, ADCY2, ADCY3, ADCY4, ADCY5, ADCY6, ADCY7, ADCY8, ADCY9)
- ADCY1 group -> 3',5'-Cyclic AMP
- 3',5'-Cyclic AMP -> PRKACA/PRKACB
- PRKACA/PRKACB -> the complex of ATF1/118009168 [ATF1] + CREB1 group (phosphorylation)
- NPPA -> NPR1
- NPR1 -> 3',5'-Cyclic GMP
- 3',5'-Cyclic GMP -> PDE2A

## Genes
- ATP1A3 (117997950): sodium/potassium-transporting ATPase subunit alpha-3 [K01539; EC 7.2.2.13]
- PRKCG (117997993): protein kinase C gamma type [K19663; EC 2.7.11.13]
- LIPE (117998053): hormone-sensitive lipase isoform X1 [K07188; EC 3.1.1.79]
- CALM3 (117998176): calmodulin-3 [K02183]
- PRKD2 (117998180): serine/threonine-protein kinase D2 isoform X1 [K06070; EC 2.7.11.13]
- CACNA1I (117998504): voltage-dependent T-type calcium channel subunit alpha-1I [K04856]
- ATF4 (117998657): cyclic AMP-dependent transcription factor ATF-4 [K04374]
- ATP2B1 (117998905): plasma membrane calcium-transporting ATPase 1 isoform X1 [K05850; EC 7.2.2.10]
- PRKCB (117999123): protein kinase C beta type isoform X1 [K19662; EC 2.7.11.13]
- DAGLB (117999337): sn1-specific diacylglycerol lipase beta [K13806; EC 3.1.1.116]
- ATP1B2 (118000178): sodium/potassium-transporting ATPase subunit beta-2 isoform X1 [K01540]
- ATP1A1 (118000481): sodium/potassium-transporting ATPase subunit alpha-1 isoform X1 [K01539; EC 7.2.2.13]
- HSD3B2 (118000525): 3 beta-hydroxysteroid dehydrogenase/Delta 5-->4-isomerase type 2 [K00070; EC 1.1.1.145, 5.3.3.1]
- ITPR3 (118001326): inositol 1,4,5-trisphosphate receptor type 3 isoform X1 [K04960]
- CALM1 (118002566): calmodulin-1 [K02183]
- PRKD1 (118002976): serine/threonine-protein kinase D1 [K06070; EC 2.7.11.13]
- 118003004: LOW QUALITY PROTEIN: sodium/potassium-transporting ATPase subunit beta-3-like [K01540]
- PLCB2 (118003092): 1-phosphatidylinositol 4,5-bisphosphate phosphodiesterase beta-2 isoform X1 [K05858; EC 3.1.4.11]
- CALML4 (118003137): LOW QUALITY PROTEIN: calmodulin-like protein 4 [K02183]
- 118003325: cholesterol monooxygenase (side-chain-cleaving) [K00498; EC 1.14.15.6]
- ADCY4 (118003693): adenylate cyclase type 4 isoform X1 [K08044; EC 4.6.1.1]
- PDE2A (118004307): cGMP-dependent 3',5'-cyclic phosphodiesterase isoform X1 [K18283; EC 3.1.4.17]
- ATP1B3 (118004626): sodium/potassium-transporting ATPase subunit beta-3 [K01540]
- AGTR1 (118004937): type-1 angiotensin II receptor [K04166]
- PRKACA (118005070): cAMP-dependent protein kinase catalytic subunit alpha [K04345; EC 2.7.11.11]
- ATP2B2 (118005092): plasma membrane calcium-transporting ATPase 2 [K05850; EC 7.2.2.10]
- CREB3L3 (118005189): cyclic AMP-responsive element-binding protein 3-like protein 3 [K09048]
- ITPR1 (118005236): inositol 1,4,5-trisphosphate receptor type 1 isoform X1 [K04958]
- GNA11 (118005532): guanine nucleotide-binding protein subunit alpha-11 [K04635]
- LDLR (118005983): low-density lipoprotein receptor isoform X1 [K12473]
- CAMK1 (118006021): calcium/calmodulin-dependent protein kinase type 1 isoform X1 [K08794; EC 2.7.11.17]
- CACNA1D (118006050): voltage-dependent L-type calcium channel subunit alpha-1D isoform X1 [K04851]
- ADCY2 (118006264): adenylate cyclase type 2 [K08042; EC 4.6.1.1]
- 118006598: calcium/calmodulin-dependent protein kinase type II subunit alpha [K04515; EC 2.7.11.17]
- 118006728: calcium/calmodulin-dependent protein kinase type II subunit alpha [K04515; EC 2.7.11.17]
- ADCY5 (118007016): adenylate cyclase type 5 [K08045; EC 4.6.1.1]
- POMC (118007404): pro-opiomelanocortin [K05228]
- ADCY3 (118007652): adenylate cyclase type 3 isoform X1 [K08043; EC 4.6.1.1]
- KCNK3 (118007675): potassium channel subfamily K member 3 [K04914]
- PRKD3 (118007768): serine/threonine-protein kinase D3 [K06070; EC 2.7.11.13]
- CALM2 (118008161): calmodulin-2 [K02183]
- PRKCE (118008176): protein kinase C epsilon type [K18050; EC 2.7.11.13]
- NR4A1 (118008825): nuclear receptor subfamily 4 group A member 1 [K04465]
- ATF1 (118008851): cyclic AMP-dependent transcription factor ATF-1 isoform X1 [K09053]
- ADCY6 (118008901): adenylate cyclase type 6 isoform X1 [K08046; EC 4.6.1.1]
- CACNA1F (118008972): voltage-dependent L-type calcium channel subunit alpha-1F isoform X1 [K04853]
- 118009168: LOW QUALITY PROTEIN: cyclic AMP-dependent transcription factor ATF-1-like [K09053]
- STAR (118009964): steroidogenic acute regulatory protein, mitochondrial [K16931]
- PLCB4 (118011244): 1-phosphatidylinositol 4,5-bisphosphate phosphodiesterase beta-4 isoform X1 [K05858; EC 3.1.4.11]
- PLCB1 (118011247): 1-phosphatidylinositol 4,5-bisphosphate phosphodiesterase beta-1 isoform X1 [K05858; EC 3.1.4.11]
- CREB1 (118012101): cyclic AMP-responsive element-binding protein 1 isoform X1 [K05870]
- ATF2 (118012308): cyclic AMP-dependent transcription factor ATF-2 isoform X1 [K04450]
- NR4A2 (118012432): nuclear receptor subfamily 4 group A member 2 isoform X1 [K08558]
- ATP1B4 (118012453): protein ATP1B4 isoform X1 [K01540]
- 118012486: calmodulin-like [K02183]
- AGT (118012894): angiotensinogen [K09821]
- KCNJ5 (118013394): G protein-activated inward rectifier potassium channel 4 isoform X1 [K04999]
- NPR1 (118013821): atrial natriuretic peptide receptor 1 isoform X1 [K12323; EC 4.6.1.2]
- CREB3L4 (118013832): cyclic AMP-responsive element-binding protein 3-like protein 4 isoform X1 [K09048]
- ATP1A2 (118013976): sodium/potassium-transporting ATPase subunit alpha-2 [K01539; EC 7.2.2.13]
- 118013977: sodium/potassium-transporting ATPase subunit alpha [K01539; EC 7.2.2.13]
- ATP2B4 (118014170): plasma membrane calcium-transporting ATPase 4 isoform X1 [K05850; EC 7.2.2.10]
- CACNA1S (118014221): voltage-dependent L-type calcium channel subunit alpha-1S isoform X1 [K04857]
- CAMK1G (118014278): calcium/calmodulin-dependent protein kinase type 1G isoform X1 [K08794; EC 2.7.11.17]
- ATP1B1 (118014510): sodium/potassium-transporting ATPase subunit beta-1 [K01540]
- KCNK9 (118014792): potassium channel subfamily K member 9 [K04919]
- ATP2B3 (118014964): plasma membrane calcium-transporting ATPase 3 [K05850; EC 7.2.2.10]
- ADCY8 (118015219): adenylate cyclase type 8 [K08048; EC 4.6.1.1]
- CREB3L1 (118015807): cyclic AMP-responsive element-binding protein 3-like protein 1 [K09048]
- DAGLA (118015920): sn1-specific diacylglycerol lipase alpha [K13806; EC 3.1.1.116]
- PLCB3 (118015997): 1-phosphatidylinositol 4,5-bisphosphate phosphodiesterase beta-3 [K05858; EC 3.1.4.11]
- MC2R (118016419): adrenocorticotropic hormone receptor [K04200]
- 118016596: calmodulin-1-like [K02183]
- CAMK4 (118017609): calcium/calmodulin-dependent protein kinase type IV [K05869; EC 2.7.11.17]
- CREB3 (118017967): cyclic AMP-responsive element-binding protein 3 isoform X1 [K09048]
- SCARB1 (118018382): scavenger receptor class B member 1 isoform X1 [K13885]
- ORAI1 (118018437): calcium release-activated calcium channel protein 1 [K16056]
- PRKACB (118019227): cAMP-dependent protein kinase catalytic subunit beta isoform X1 [K04345; EC 2.7.11.11]
- CALML6 (118019658): calmodulin-like protein 6 [K02183]
- NPPA (118020338): natriuretic peptides A [K12334]
- 118020691: calmodulin-1-like [K02183]
- CREB3L2 (118021134): cyclic AMP-responsive element-binding protein 3-like protein 2 [K09048]
- CREB5 (118021299): cyclic AMP-responsive element-binding protein 5 [K09047]
- CAMK1D (118021581): calcium/calmodulin-dependent protein kinase type 1D isoform X1 [K08794; EC 2.7.11.17]
- CALML3 (118021620): calmodulin-like protein 3 [K02183]
- CACNA1H (118021683): voltage-dependent T-type calcium channel subunit alpha-1H isoform X1 [K04855]
- CAMK2G (118021697): calcium/calmodulin-dependent protein kinase type II subunit gamma isoform X1 [K04515; EC 2.7.11.17]
- ADCY9 (118021775): adenylate cyclase type 9 isoform X1 [K08049; EC 4.6.1.1]
- 118021903: calmodulin-like [K02183]
- 118023087: guanine nucleotide-binding protein G(s) subunit alpha [K04632]
- ADCY7 (118023800): adenylate cyclase type 7 isoform X1 [K08047; EC 4.6.1.1]
- 118024008: guanine nucleotide-binding protein G(s) subunit alpha [K04632]
- 118024010: guanine nucleotide-binding protein G(s) subunit alpha [K04632]
- PRKCA (118024347): protein kinase C alpha type isoform X1 [K02677; EC 2.7.11.13]
- CAMK2B (118024497): calcium/calmodulin-dependent protein kinase type II subunit beta [K04515; EC 2.7.11.17]
- ADCY1 (118024512): adenylate cyclase type 1 [K08041; EC 4.6.1.1]
- CACNA1G (118024757): voltage-dependent T-type calcium channel subunit alpha-1G isoform X1 [K04854]
- ITPR2 (118025560): inositol 1,4,5-trisphosphate receptor type 2 isoform X1 [K04959]
- CACNA1C (118025809): voltage-dependent L-type calcium channel subunit alpha-1C isoform X1 [K04850]
- GNAQ (118026266): guanine nucleotide-binding protein G(q) subunit alpha [K04634]
- CAMK2D (118027107): calcium/calmodulin-dependent protein kinase type II subunit delta isoform X1 [K04515; EC 2.7.11.17]
- ATF6B (118027308): cyclic AMP-dependent transcription factor ATF-6 beta isoform X1 [K09049]
- 118027311: steroid 21-monooxygenase [K00513; EC 1.14.14.16]

## Compounds on the reference map, across all species
NAD+; NADH; NADPH; NADP+; AMP; Calcium cation; Diacylglycerol; Cholesterol; Arachidonate; Potassium cation; Progesterone; 3',5'-Cyclic AMP; 3',5'-Cyclic GMP; 18-Hydroxycorticosterone; D-myo-Inositol 1,4,5-trisphosphate; Sodium cation; Aldosterone; Pregnenolone; Corticosterone; 11-Deoxycorticosterone; 12(S)-HETE; 12(R)-HETE

## Related pathways
- Steroid hormone biosynthesis; Arachidonic acid metabolism; Calcium signaling pathway; cGMP-PKG signaling pathway; cAMP signaling pathway; Renin-angiotensin system; Aldosterone-regulated sodium reabsorption
